One subsystem of AGORA2 Coprococcus comes ATCC 27758, a genome-scale metabolic model of Coprococcus comes ATCC 27758, version 2.01: 23 reactions and 18 genes.

1. Alpha-Amylase, Extracellular (Strch1 -> Strch2)
   8 Water + starch, structure 1 (1,6-{7[1,4-Glc], 4[1,4-Glc]}) => 8 D-glucose + starch, structure 2 (1,6-{2[1,4-Glc], [1,4-Glc]})  (extracellular space)

2. Oligo-1, 6-Glucosidase (Strch2 ->Strch3), Extracellular
   Water + starch, structure 2 (1,6-{2[1,4-Glc], [1,4-Glc]}) => D-glucose + Maltose  (extracellular space)

3. 1,4-beta-D-Glucan glucohydrolase, EC 3.2.1.21
   cellobiose + Water => 2 D-glucose  (cytosol)
   Genes: (470146.3.peg.665 and 470146.3.peg.666 and 470146.3.peg.667) or (470146.3.peg.673 and 470146.3.peg.674 and 470146.3.peg.675) or 470146.3.peg.88

4. beta-glucosidase (methyl-alpha-D-glucoside), EC 3.2.1.21
   Water + alpha-Methyl-D-glucoside <=> D-glucose + methanol  (cytosol)
   Genes: (470146.3.peg.665 and 470146.3.peg.666 and 470146.3.peg.667) or (470146.3.peg.673 and 470146.3.peg.674 and 470146.3.peg.675) or 470146.3.peg.88

5. beta-glucosidase, EC 3.2.1.21
   Water + beta-Methylglucoside <=> D-glucose + methanol  (cytosol)
   Genes: (470146.3.peg.665 and 470146.3.peg.666 and 470146.3.peg.667) or (470146.3.peg.673 and 470146.3.peg.674 and 470146.3.peg.675) or 470146.3.peg.88

6. Maltose phosphorylase, EC 2.4.1.8
   Maltose + hydrogenphosphate <=> beta D-Glucose 1-phosphate + D-glucose  (cytosol)
   Genes: 470146.3.peg.1871

7. alpha,alpha-Trehalose:orthophosphate beta-D-glucosyltransferase, EC 2.4.1.64
   hydrogenphosphate + Trehalose <=> beta D-Glucose 1-phosphate + D-glucose  (cytosol)
   Genes: 470146.3.peg.1871

8. Maltodextrin glucosidase (dextrin), EC 3.2.1.20
   Dextrin + 5 Water => 6 D-glucose  (cytosol)
   Genes: 470146.3.peg.1428 or (470146.3.peg.153 and 470146.3.peg.154)

9. beta-fructofuranosidase, EC 3.2.1.26
   Water + Sucrose 6-phosphate => D-Fructose + D-Glucose 6-phosphate  (cytosol)
   Genes: 470146.3.peg.1259 or 470146.3.peg.2050

10. Isomaltose 6-alpha-D-glucanohydrolase, EC 3.2.1.10
   Water + Isomaltose, Brachiose => 2 D-glucose  (cytosol)
   Genes: 470146.3.peg.1428 or (470146.3.peg.153 and 470146.3.peg.154)

11. maltose-6-phosphate hydrolase, EC 3.2.1.122
   Water + Maltose 6-phosphate => D-Glucose 6-phosphate + D-glucose  (cytosol)

12. Amylomaltase (maltotriose), EC 2.4.1.25
   Maltose + maltotriose => D-glucose + Maltotetraose  (cytosol)
   Genes: 470146.3.peg.2917

13. Amylomaltase (maltotetraose), EC 2.4.1.25
   Maltose + Maltotetraose => D-glucose + maltopentaose  (cytosol)
   Genes: 470146.3.peg.2917

14. Amylomaltase (maltopentaose), EC 2.4.1.25
   Maltose + maltopentaose => D-glucose + Maltohexaose  (cytosol)
   Genes: 470146.3.peg.2917

15. Amylomaltase (maltohexaose), EC 2.4.1.25
   Maltose + Maltohexaose => D-glucose + maltoheptaose  (cytosol)
   Genes: 470146.3.peg.2917

16. Maltodextrin glucosidase (maltoheptaose), EC 3.2.1.1
   Water + maltoheptaose => D-glucose + Maltohexaose  (cytosol)
   Genes: 470146.3.peg.1428 or (470146.3.peg.153 and 470146.3.peg.154)

17. Maltodextrin glucosidase (maltohexaose), EC 3.2.1.1
   Water + Maltohexaose => D-glucose + maltopentaose  (cytosol)
   Genes: 470146.3.peg.1428 or (470146.3.peg.153 and 470146.3.peg.154)

18. Maltodextrin glucosidase (maltopentaose), EC 3.2.1.1
   Water + maltopentaose => D-glucose + Maltotetraose  (cytosol)
   Genes: 470146.3.peg.1428 or (470146.3.peg.153 and 470146.3.peg.154)

19. Maltodextrin glucosidase (maltotetraose), EC 3.2.1.1
   Water + Maltotetraose => D-glucose + maltotriose  (cytosol)
   Genes: 470146.3.peg.1428 or (470146.3.peg.153 and 470146.3.peg.154)

20. Maltodextrin Glucosidase (Maltotriose), EC 3.2.1.20
   Water + maltotriose => D-glucose + Maltose  (cytosol)
   Genes: 470146.3.peg.1428 or (470146.3.peg.153 and 470146.3.peg.154)

21. Alpha-Glucosidase, EC 3.2.1.20
   Water + Maltose => 2 D-glucose  (cytosol)
   Genes: (470146.3.peg.1427 and 470146.3.peg.1428) or (470146.3.peg.153 and 470146.3.peg.154)

22. Glycogen phosphorylase, EC 2.4.1.1
   Glycogen + proton + hydrogenphosphate <=> D-Glucose 1-phosphate + glycogen(n-1)  (cytosol)
   Genes: 470146.3.peg.2920 or 470146.3.peg.3214

23. Glycogen synthase ADPGlc, EC 2.4.1.21
   ADP alpha-D-glucoside(2-) + glycogen(n-1) <=> ADP + Glycogen  (cytosol)
   Genes: 470146.3.peg.348

Genes: 470146.3.peg.2917, 470146.3.peg.665, 470146.3.peg.666, 470146.3.peg.667, 470146.3.peg.673, 470146.3.peg.674, 470146.3.peg.675, 470146.3.peg.88, 470146.3.peg.1428, 470146.3.peg.153, 470146.3.peg.154, 470146.3.peg.1259, 470146.3.peg.2050, 470146.3.peg.2920, 470146.3.peg.3214, 470146.3.peg.348, 470146.3.peg.1427, 470146.3.peg.1871

Subsystem: Starch and sucrose metabolism